Pathway: Cysteine and methionine metabolism - Candidatus Arsenophonus lipoptenae
KEGG pathway asy00270
Organism: Candidatus Arsenophonus lipoptenae (Prokaryotes > Bacteria > Enterobacteria > Arsenophonus)
Genes are placed on KEGG's reference pathway by orthology. The organism may not use every step.
Only part of this genome's gene assignments is listed here.
Class: Metabolism > Amino acid metabolism

## Reactions
- L-Methionine => S-Adenosyl-L-methionine. Orthophosphate + Diphosphate + S-Adenosyl-L-methionine <=> ATP + L-Methionine + H2O (R00177, EC 2.5.1.6). Catalysed by S-adenosylmethionine synthetase: metK (AUT07_00311).
- L-Aspartate => 4-Phospho-L-aspartate. ATP + L-Aspartate <=> ADP + 4-Phospho-L-aspartate (R00480, EC 2.7.2.4). Catalysed by bifunctional aspartokinase / homoserine dehydrogenase 2: metL (AUT07_00327).
- 4-Phospho-L-aspartate => L-Aspartate 4-semialdehyde. L-Aspartate 4-semialdehyde + Orthophosphate + NADP+ <=> 4-Phospho-L-aspartate + NADPH + H+ (R02291, EC 1.2.1.11). Catalysed by aspartate-semialdehyde dehydrogenase: asd (AUT07_00353).
- L-Aspartate 4-semialdehyde <=> L-Homoserine. L-Homoserine + NAD+ <=> L-Aspartate 4-semialdehyde + NADH + H+ (R01773, EC 1.1.1.3). Catalysed by bifunctional aspartokinase / homoserine dehydrogenase 2: metL.
- L-Aspartate 4-semialdehyde <=> L-Homoserine. L-Homoserine + NADP+ <=> L-Aspartate 4-semialdehyde + NADPH + H+ (R01775, EC 1.1.1.3). Catalysed by bifunctional aspartokinase / homoserine dehydrogenase 2: metL.
- (S)-2-Aminobutanoate => gamma-L-Glutamyl-L-2-aminobutyrate. ATP + L-Glutamate + (S)-2-Aminobutanoate <=> ADP + Orthophosphate + gamma-L-Glutamyl-L-2-aminobutyrate (R10993, EC 6.3.2.2). Catalysed by glutamate---cysteine ligase: gshA (AUT07_00379).
- 3-Sulfino-L-alanine => 3-Sulfinylpyruvate. 3-Sulfino-L-alanine + 2-Oxoglutarate <=> 3-Sulfinylpyruvate + L-Glutamate (R02619, EC 2.6.1.1). Catalysed by aspartate aminotransferase: aspC (AUT07_00561).
- L-Cysteine <=> Mercaptopyruvate. L-Cysteine + 2-Oxoglutarate <=> Mercaptopyruvate + Glutamate (R00896, EC 2.6.1.1). Catalysed by aspartate aminotransferase: aspC.
- L-Cysteate <=> 3-Sulfopyruvate. L-Cysteate + 2-Oxoglutarate <=> 3-Sulfopyruvate + L-Glutamate (R02433, EC 2.6.1.1). Catalysed by aspartate aminotransferase: aspC.
- O-Phospho-L-serine <=> 3-Phosphonooxypyruvate. O-Phospho-L-serine + 2-Oxoglutarate <=> 3-Phosphonooxypyruvate + L-Glutamate (R04173, EC 2.6.1.52). Catalysed by phosphoserine aminotransferase: serC (AUT07_00571).
- (2R)-3-Sulfolactate <=> 3-Sulfopyruvate. (2R)-3-Sulfolactate + NAD+ <=> 3-Sulfopyruvate + NADH + H+ (R07136, EC 1.1.1.37). Catalysed by malate dehydrogenase: mdh (AUT07_00614).
